Organism: Yoonia vestfoldensis SMR4r, genome GCF_002158905.1 (Alphaproteobacteria); 6 of 8 orthologous groups of one pathway present.

- UbiE, Ubiquinone/menaquinone biosynthesis C-methylase UbiE/MenG (COG2226): LOKVESSMR4R_RS00580 (WP_087212290.1, 389 aa), LOKVESSMR4R_RS01545 (WP_087206000.1, 210 aa), LOKVESSMR4R_RS01950 (WP_087206065.1, 214 aa), LOKVESSMR4R_RS16485 (WP_087210818.1, 250 aa), LOKVESSMR4R_RS16865 (WP_087211030.1, 254 aa), LOKVESSMR4R_RS18230 (WP_237331847.1, 203 aa)
- CypX, Cytochrome P450 (COG2124; EC 1.14.14.46): LOKVESSMR4R_RS02055 (WP_087206084.1, 419 aa), LOKVESSMR4R_RS05785 (WP_204248729.1, 388 aa), LOKVESSMR4R_RS06620 (WP_087206856.1, 452 aa)
  a C2-C8-saturated long-chain fatty acyl-[ACP] + 2 reduced [flavodoxin] + 3 O2 = 6-carboxyhexanoyl-[ACP] + a fatty aldehyde + 2 oxidized [flavodoxin] + 3 H2O + 3 H(+)
- BioF, 7-keto-8-aminopelargonate synthetase (COG0156; EC 2.3.1.47): LOKVESSMR4R_RS05870 (WP_087212702.1, 407 aa), LOKVESSMR4R_RS17975 (WP_087211633.1, 405 aa)
  6-carboxyhexanoyl-[ACP] + L-alanine + H(+) = (8S)-8-amino-7-oxononanoate + holo-[ACP] + CO2
- BioA, Adenosylmethionine-8-amino-7-oxononanoate aminotransferase (COG0161; EC 2.6.1.62): LOKVESSMR4R_RS02080 (WP_087206089.1, 448 aa), LOKVESSMR4R_RS02650 (WP_087212466.1, 459 aa), LOKVESSMR4R_RS11510 (WP_087208526.1, 460 aa)
  (8S)-8-amino-7-oxononanoate + S-adenosyl-L-methionine = S-adenosyl-4-methylsulfanyl-2-oxobutanoate + (7R,8S)-7,8-diammoniononanoate
- BioB, Biotin synthase (COG0502; EC 2.8.1.6): LOKVESSMR4R_RS00280 (WP_087205675.1, 319 aa)
  (4R,5S)-dethiobiotin + (sulfur carrier)-SH + 2 reduced [2Fe-2S]-[ferredoxin] + 2 S-adenosyl-L-methionine = (sulfur carrier)-H + biotin + 2 5'-deoxyadenosine + 2 L-methionine + 2 oxidized [2Fe-2S]-[ferredoxin]
- BirA2, Biotin-protein ligase (COG0340; EC 6.3.4.15): LOKVESSMR4R_RS02710 (WP_087206191.1, 244 aa), LOKVESSMR4R_RS08870 (WP_237331943.1, 253 aa)
  biotin + L-lysyl-[protein] + ATP = N(6)-biotinyl-L-lysyl-[protein] + AMP + diphosphate + H(+)
Not found in this genome: BioW (COG1424), BioD (COG0132)

Pathway or system: Biotin biosynthesis.
